One subsystem of EMBL GEMs Lactobacillus mellifer Bin4, a genome-scale metabolic model of Lactobacillus mellifer Bin4: 4 reactions and 4 genes.
The model file names no subsystems; reactions are grouped by the subsystem or pathway that their identifiers have in BiGG, VMH, KEGG or MetaCyc, so a group may be only a fragment of its pathway.

- CoA + S Succinyldihydrolipoamide -> Succinyl-CoA + Dihydrolipoamide in the cytosol. Oxoglutarate dehydrogenase (dihydrolipoamide S-succinyltransferase) (EC 2.3.1.61), no gene assigned.
- ATP + CoA + Succinate <-> ADP + Phosphate + Succinyl-CoA in the cytosol. Succinyl-CoA synthetase (ADP-forming) (EC 6.2.1.5), no gene assigned.
- Citrate -> Acetate + Oxaloacetate in the cytosol. Citrate lyase (EC 4.1.3.6), encoded by WP_046315409.1 and WP_046315412.1 and WP_046315414.1.
- L-Malate + NAD+ <-> H+ + NADH + Oxaloacetate in the cytosol. Malate dehydrogenase (EC 1.1.1.37), encoded by WP_084616667.1.

Genes: WP_046315409.1, WP_046315412.1, WP_046315414.1, WP_084616667.1

Subsystem: Citric Acid Cycle